Streptococcus agalactiae CUGBS591

Carbohydrate-active enzymes of this genome, by CAZy family (locus or protein name [GenBank protein]).
Taxonomy ID: 1311
Lineage: cellular organisms; Bacteria; Bacillati; Bacillota; Bacilli; Lactobacillales; Streptococcaceae; Streptococcus
Glycoside Hydrolases (GH) in 20 proteins; GlycosylTransferases (GT) in 27 proteins; Polysaccharide Lyases (PL) in 2 proteins; Carbohydrate Esterases (CE) in 3 proteins; Carbohydrate-Binding Modules (CBM) in 9 proteins

GH1 (2): BB161_05030 [ASA79554.1]; BB161_06390 [ASA80819.1]
GH2 (1): BB161_04290 [ASA79416.1]
GH3 (1): BB161_04325 [ASA79422.1]
GH13 (3): BB161_01235 (TreC) [ASA78886.1]; BB161_10250 [ASA80523.1]; BB161_04340 [ASA79425.1]
GH23 (1): BB161_06240 [ASA79783.1]
GH25 (1): BB161_04845 [ASA79518.1]
GH32 (1): BB161_09040 [ASA80294.1]
GH33 (1): BB161_10290 [ASA80531.1]
GH36 (1): BB161_02895 [ASA79169.1]
GH73 (2): BB161_00645 [ASA78782.1]; BB161_10185 [ASA80511.1]
GH77 (1): BB161_07850 (MalQ) [ASA80071.1]
GHnc (2): BB161_11390 [ASA80733.1]; BB161_09875 [ASA80453.1]
GT1 (3): BB161_06750 (fragment) [ASA79874.1]; BB161_06755 (fragment) [ASA79875.1]; BB161_04160 [ASA80802.1]
GT2 (10): BB161_06735 [ASA79871.1]; BB161_08325 (fragment) [ASA80159.1]; BB161_07730 [ASA80050.1]; BB161_07765 [ASA80057.1]; BB161_07725 (fragment) [ASA80829.1]; BB161_02545 [ASA79104.1]; BB161_06740 [ASA79872.1]; BB161_07710 [ASA80047.1]; BB161_07980 [ASA80097.1]; BB161_07760 [ASA80056.1]
GT4 (4): BB161_07770 [ASA80058.1]; BB161_04350 [ASA79427.1]; BB161_04345 [ASA79426.1]; BB161_07705 [ASA80046.1]
GT5 (1): BB161_05350 [ASA79616.1]
GT8 (1): BB161_05135 [ASA79575.1]
GT28 (1): BB161_03135 [ASA79214.1]
GT35 (1): BB161_07845 [ASA80070.1]
GT51 (3): BB161_10865 [ASA80636.1]; BB161_01875 [ASA78989.1]; BB161_01045 [ASA78849.1]
GT100 (1): BB161_06730 [ASA79870.1]
GT119 (2): BB161_04870 [ASA79523.1]; BB161_03530 [ASA79286.1]
PL12 (1): BB161_10160 (fragment) [ASA80507.1]
CE4 (1): BB161_05190 [ASA79585.1]
CE7 (1): BB161_00285 [ASA78733.1]
CE9 (1): BB161_01715 (NagA) [ASA78958.1]
CBM41+CBM41+CBM48+GH13 (1): BB161_06985 [ASA79917.1]
CBM41+CBM48+GH13 (1): BB161_05330 (PulA) [ASA79613.1]
CBM48+GH13 (1): BB161_05335 [ASA79614.1]
CBM50 (3): BB161_00240 [ASA78724.1]; BB161_11395 [ASA80734.1]; BB161_04675 [ASA79486.1]
CBM70+PL8 (1): BB161_06890 [ASA79900.1]